AMP biosynthesis via salvage pathway in Candidatus Phycosocius bacilliformis

Class: Purine metabolism. Proteins placed by automatic annotation (unreviewed entries).

Sub-pathway: AMP from ADP
Step 1 of 1: adenylate kinase (EC 2.7.4.3). Genes: adk (PbB2_02188, A0A2P2EBR5)
  AMP + ATP = 2 ADP [RHEA:12973]
